Organism: Elaeis guineensis
Source: MapMan bin assignment (PLAZA 5.0)

Component TAF6 (1):
p5.00_sc00096_p0072

Component TAF9 (2):
p5.00_sc00036_p0072, p5.00_sc00133_p0003

Component TAF10 (1):
p5.00_sc00019_p0054

Component TAF12 (3):
p5.00_sc00084_p0118, p5.00_sc00112_p0032, p5.00_sc03694_p0001

MapMan bin: RNA biosynthesis > RNA polymerase II-dependent transcription > transcription co-activation > TAF module shared with SAGA/TFIId complexes
Identifier: 15.3.4.1
Parent bin: RNA biosynthesis > RNA polymerase II-dependent transcription > transcription co-activation
Child terms with annotated genes: RNA biosynthesis > RNA polymerase II-dependent transcription > transcription co-activation > TAF module shared with SAGA/TFIId complexes > component TAF6 (1); RNA biosynthesis > RNA polymerase II-dependent transcription > transcription co-activation > TAF module shared with SAGA/TFIId complexes > component TAF9 (2); RNA biosynthesis > RNA polymerase II-dependent transcription > transcription co-activation > TAF module shared with SAGA/TFIId complexes > component TAF10 (1); RNA biosynthesis > RNA polymerase II-dependent transcription > transcription co-activation > TAF module shared with SAGA/TFIId complexes > component TAF12 (3)
